Glycolysis in Branchiostoma lanceolatum

Class: Carbohydrate degradation. Proteins placed by automatic annotation (unreviewed entries).

Sub-pathway: D-glyceraldehyde 3-phosphate and glycerone phosphate from D-glucose
Step 1 of 4: hexokinase (EC 2.7.1.1); glucokinase (EC 2.7.1.2). Genes: HK2 (BLAG_LOCUS15925, A0A8K0ENE2)
  D-glucose + ATP = D-glucose 6-phosphate + ADP + H(+) [RHEA:17825]
  a D-hexose + ATP = a D-hexose 6-phosphate + ADP + H(+) [RHEA:22740]
  D-fructose + ATP = D-fructose 6-phosphate + ADP + H(+) [RHEA:16125]
Step 2 of 4: glucose-6-phosphate isomerase (EC 5.3.1.9). Genes: GPI (BLAG_LOCUS21789, A0A8K0A4A5)
  alpha-D-glucose 6-phosphate = beta-D-fructose 6-phosphate [RHEA:11816]
Step 3 of 4: 6-phosphofructokinase (EC 2.7.1.11). Genes: PFKM (BLAG_LOCUS9443, A0A8J9Z570)
  beta-D-fructose 6-phosphate + ATP = beta-D-fructose 1,6-bisphosphate + ADP + H(+) [RHEA:16109]
Step 4 of 4: fructose-bisphosphate aldolase (EC 4.1.2.13). Genes: ALDOC (BLAG_LOCUS2375, A0A8J9W5G6)
  beta-D-fructose 1,6-bisphosphate = D-glyceraldehyde 3-phosphate + dihydroxyacetone phosphate [RHEA:14729]

Sub-pathway: D-glyceraldehyde 3-phosphate from glycerone phosphate
Step 1 of 1: triose-phosphate isomerase (EC 5.3.1.1); methylglyoxal synthase (EC 4.2.3.3). Genes: TPI1 (BLAG_LOCUS4556, A0A8J9VHZ7)
  D-glyceraldehyde 3-phosphate = dihydroxyacetone phosphate [RHEA:18585]
  dihydroxyacetone phosphate = methylglyoxal + phosphate [RHEA:17937]

Sub-pathway: pyruvate from D-glyceraldehyde 3-phosphate
Step 1 of 5: glyceraldehyde-3-phosphate dehydrogenase (phosphorylating) (EC 1.2.1.12); glyceraldehyde-3-phosphate dehydrogenase (NAD(P)(+)) (phosphorylating) (EC 1.2.1.59). Genes: GAPDH (BLAG_LOCUS4192, A0A8J9W875), GAPDH (BLAG_LOCUS8720, A0A8J9Z3U9)
  D-glyceraldehyde 3-phosphate + phosphate + NAD(+) = (2R)-3-phospho-glyceroyl phosphate + NADH + H(+) [RHEA:10300]
Step 2 of 5: phosphoglycerate kinase (EC 2.7.2.3). Genes: PGK1 (BLAG_LOCUS21129, A0A8K0A4U0)
  (2R)-3-phosphoglycerate + ATP = (2R)-3-phospho-glyceroyl phosphate + ADP [RHEA:14801]
Step 3 of 5: phosphoglycerate mutase (2,3-diphosphoglycerate-dependent) (EC 5.4.2.11); phosphoglycerate mutase (2,3-diphosphoglycerate-independent) (EC 5.4.2.12). Genes: Hypp2077 (BLAG_LOCUS16236, A0A8J9ZNQ3)
  (2R)-2-phosphoglycerate = (2R)-3-phosphoglycerate [RHEA:15901]
Step 4 of 5: phosphopyruvate hydratase (EC 4.2.1.11). Genes: ENO2 (BLAG_LOCUS16107, A0A8K0ENN0)
  (2R)-2-phosphoglycerate = phosphoenolpyruvate + H2O [RHEA:10164]
Step 5 of 5: pyruvate kinase (EC 2.7.1.40). Genes: PKM (BLAG_LOCUS12510, A0A8J9ZD83)
  pyruvate + ATP = phosphoenolpyruvate + ADP + H(+) [RHEA:18157]

Not placed at a step:
Other members. Genes: Q86M22, ENO1 (BLAG_LOCUS3946, A0A8J9YRY7), PKM (BLAG_LOCUS12508, A0A8J9ZFK9), ENO4 (BLAG_LOCUS16105, A0A8K0ENK8)
